A KEGG organism pathway
Organism: Desulfosporosinus meridiei (Prokaryotes > Bacteria > Clostridia > Desulfosporosinus)
Projected from a reference pathway through KEGG orthologs, so not all of it need apply to this organism.

Interactions and regulation (reference wiring, genes placed by orthology):
  Desmer_1331 [acrA] group (Desmer_1331 [acrA], Desmer_1391 [acrA], Desmer_1450 [acrA], Desmer_1842 [acrA], Desmer_1983 [acrA], Desmer_3002 [acrA], Desmer_4290 [acrA]) binds Desmer_1332 [acrB] group (Desmer_1332 [acrB], Desmer_1390 [acrB], Desmer_1451 [acrB], Desmer_1984 [acrB], Desmer_3001 [acrB], Desmer_4289 [acrB]).
  Desmer_1784 [dltD]/Desmer_4324 [dltD] binds Desmer_4322 [dltB].
  Desmer_4325 [dltC] binds D-Alanine.

Genes:
  Desmer_0040: N-acetylmuramoyl-L-alanine amidase [K01448; EC 3.5.1.28]
  Desmer_0279: N-acetylmuramoyl-L-alanine amidase [K01448; EC 3.5.1.28]
  Desmer_0310: N-acetylmuramoyl-L-alanine amidase [K01448; EC 3.5.1.28]
  Desmer_1555: N-acetylmuramoyl-L-alanine amidase [K01448; EC 3.5.1.28]
  Desmer_3131: N-acetylmuramoyl-L-alanine amidase [K01448; EC 3.5.1.28]
  Desmer_3264: N-acetylmuramoyl-L-alanine amidase [K01448; EC 3.5.1.28]
  Desmer_4306: N-acetylmuramoyl-L-alanine amidase [K01448; EC 3.5.1.28]
  Desmer_4446: N-acetylmuramoyl-L-alanine amidase [K01448; EC 3.5.1.28]
  Desmer_0798: trypsin-like serine protease with C-terminal PDZ domain [K04771; EC 3.4.21.107]
  Desmer_4602: trypsin-like serine protease with C-terminal PDZ domain [K04771; EC 3.4.21.107]
  Desmer_1331: RND family efflux transporter, MFP subunit [K03585]
  Desmer_1391: RND family efflux transporter, MFP subunit [K03585]
  Desmer_1450: RND family efflux transporter, MFP subunit [K03585]
  Desmer_1842: RND family efflux transporter, MFP subunit [K03585]
  Desmer_1983: RND family efflux transporter, MFP subunit [K03585]
  Desmer_3002: RND family efflux transporter, MFP subunit [K03585]
  Desmer_4290: RND family efflux transporter, MFP subunit [K03585]
  Desmer_1332: cation/multidrug efflux pump [K18138]
  Desmer_1390: cation/multidrug efflux pump [K18138]
  Desmer_1451: cation/multidrug efflux pump [K18138]
  Desmer_1984: cation/multidrug efflux pump [K18138]
  Desmer_3001: cation/multidrug efflux pump [K18138]
  Desmer_4289: cation/multidrug efflux pump [K18138]
  Desmer_4323: non-ribosomal peptide synthase [K03367; EC 6.1.1.13]
  Desmer_4322: D-alanyl-lipoteichoic acid biosynthesis protein DltB [K03739]
  Desmer_4325: D-alanine--poly(phosphoribitol) ligase, subunit 2 [K14188; EC 6.1.1.13]
  Desmer_1784: D-alanyl-lipoteichoic acid biosynthesis protein DltD [K03740]
  Desmer_4324: D-alanyl-lipoteichoic acid biosynthesis protein DltD [K03740]

The pathway described above: Cationic antimicrobial peptide (CAMP) resistance - Desulfosporosinus meridiei
KEGG pathway dmi01503
Class: Human Diseases > Drug resistance: antimicrobial
